LOC105163550 targets (part 1 of 2)
Sesamum indicum, PlantRegMap

Product: uncharacterized LOC105163550
Method: promoter scan with the factor's binding motif, no further support

Genes with the motif in their promoter (3814):
LOC105178147, LOC105169016, LOC105165608, LOC105163464, LOC105167552, LOC105163372, LOC105156093, LOC105161435, LOC105168444, LOC105161476, LOC105155250, LOC105177600, LOC105176984, LOC105156442, LOC105166243, LOC105164040, LOC105165091, LOC105179975, LOC105173111, LOC105170808, LOC105155781, LOC105177932, LOC105173628, LOC105171759, LOC105164509,
LOC105158744, LOC105174683, LOC105171298, LOC105156068, LOC105164826, LOC105179172, LOC105155358, LOC105162810, LOC105177593, LOC105155693, LOC105176661, LOC105177338, LOC105162103, LOC105169818, LOC105158828, LOC105163312, LOC105161703, LOC105155202, LOC105169645, LOC105157892, LOC105179485, LOC105167151, TRNAE-CUC, LOC105174664, LOC105177127,
LOC105166103, LOC105167314, LOC105179482, LOC105176065, LOC105157161, LOC105171189, LOC105170726, LOC105161366, LOC105162536, LOC105178779, LOC105166619, LOC105157011, LOC105172265, LOC105170032, LOC105171439, LOC105176637, LOC105159134, LOC105170132, LOC105159105, LOC105180040, LOC105167081, LOC105179393, LOC105177179, LOC105174015, LOC105174481,
LOC105162018, LOC105173871, LOC105171224, LOC105167967, LOC105163473, LOC105157009, LOC105163931, TRNAC-GCA, TRNAA-AGC, LOC105158393, LOC105173771, LOC105155504, LOC105178219, LOC105174649, LOC105164960, LOC105170550, LOC105168736, LOC105159139, LOC105167901, LOC105156256, LOC105180092, LOC105180005, LOC105177854, LOC105177055, LOC105175215,
LOC105174905, LOC105170096, LOC105175372, LOC105167921, LOC105163040, LOC105157744, LOC105162296, LOC105175271, LOC105175325, LOC105173635, LOC105174831, LOC105173321, LOC105178621, LOC105171898, LOC105159112, LOC105177448, LOC105174823, LOC105169660, LOC105178793, TRNAR-ACG, LOC105177832, LOC105174044, LOC105161151, LOC105172939, LOC105159805,
LOC105155613, LOC105159923, LOC105174609, LOC105159740, LOC105174328, LOC105171887, LOC105165164, LOC105170695, LOC105164337, LOC105161983, LOC105169327, LOC105174391, LOC105161443, LOC105171920, LOC105175308, LOC105173182, LOC105156369, LOC105177300, LOC105166956, LOC105170520, LOC105173382, LOC105157409, LOC105158001, LOC105167519, LOC105168237,
LOC105168861, LOC105179814, LOC105170567, LOC105155230, LOC105157936, LOC105158141, LOC105169811, LOC105175337, LOC105170631, LOC105163297, LOC105169702, LOC105166528, LOC105169545, LOC105158163, LOC105159031, LOC105166223, LOC105179114, LOC105173535, LOC105157610, LOC105166107, LOC105165249, LOC105169605, LOC105166212, LOC105168448, LOC105157937,
LOC105159078, LOC105159436, LOC105155784, LOC105173075, LOC105167194, LOC105162305, LOC105158844, LOC105163714, LOC105175674, LOC105173494, LOC105172171, LOC105160346, LOC105155393, LOC105166610, LOC105177332, LOC105164291, LOC105179099, LOC105164158, LOC105167997, LOC105158890, LOC105163869, LOC105167715, LOC105157170, LOC105178220, LOC105175250,
LOC105171642, LOC105164049, LOC105168738, LOC105156054, LOC105159984, LOC105163003, LOC105167414, LOC105161888, LOC105161932, LOC105156478, LOC105170315, LOC105169808, LOC105172969, LOC105159328, LOC105177786, LOC105160118, LOC105174625, LOC105176770, LOC105169852, LOC105158897, LOC105159152, LOC105165411, LOC105171231, LOC105166990, LOC105156595,
LOC105174353, LOC105167148, LOC105160774, LOC105173865, LOC105169051, LOC105158243, LOC105156775, LOC105177787, LOC105164402, LOC105157558, LOC105177183, LOC105157719, LOC105167031, LOC105176104, LOC105159467, LOC105175264, LOC105163723, LOC105174025, LOC105160304, LOC105177810, LOC105170483, LOC105160729, LOC105174137, LOC105164939, LOC105158218,
LOC105162649, LOC105171768, LOC105164104, LOC105164161, LOC105166952, LOC105160091, LOC105177804, LOC105167759, LOC105164676, LOC105163484, LOC105164342, LOC105176407, LOC105179019, LOC105155689, LOC105170367, LOC105155823, LOC105163094, LOC105176775, LOC105157818, LOC105159739, LOC105177652, LOC105176451, LOC105157502, LOC105165741, LOC105158222,
LOC105166531, LOC105159667, LOC105172555, LOC105160493, LOC105159264, LOC105163952, LOC105178831, LOC105177667, LOC105176415, TRNAR-CCU, LOC105171481, LOC105156734, LOC105177926, LOC105157330, LOC105169048, LOC105161505, LOC105178718, LOC105173589, LOC105172085, LOC105161363, LOC105164540, LOC105167847, LOC105163490, LOC105179141, LOC105158798,
LOC105172314, LOC105164491, LOC105165456, LOC105159496, LOC105158306, LOC105173218, LOC105157880, LOC105168234, LOC105162630, LOC105167516, LOC105174324, LOC105159679, LOC105164937, LOC105179729, LOC105166364, LOC105169441, LOC105159919, LOC105172415, LOC105165078, LOC105164386, LOC105175158, LOC105170102, LOC105166134, LOC105156822, LOC105155293,
LOC105173241, LOC105171215, LOC105168732, LOC105174443, LOC105179237, LOC105170973, LOC105169433, LOC105160518, LOC105175791, LOC105177487, LOC105168886, LOC105156427, LOC105180098, LOC105166809, LOC105165623, LOC105168944, LOC105177280, LOC105164099, LOC105167361, LOC105168144, LOC105160470, LOC105167045, LOC105166983, LOC105180345, LOC105174459,
LOC105158724, LOC105177898, LOC105165049, LOC105175360, LOC105161540, LOC105162241, LOC105176585, LOC105163757, LOC105176922, LOC105161007, LOC105178351, LOC105165314, LOC105178137, LOC105173393, LOC105159718, LOC105174935, LOC105160597, LOC105161671, LOC105166592, LOC105163793, LOC105162236, LOC105168529, LOC105164915, LOC105165981, LOC105165177,
LOC105164927, LOC105163121, LOC105168358, LOC105164419, LOC105162492, LOC105155585, LOC105162956, LOC105162589, LOC105159428, LOC105157567, LOC105169400, LOC105157932, LOC105178904, LOC105164469, LOC105173677, LOC105159406, LOC105162660, LOC105170672, LOC105159468, LOC105171861, LOC105175070, LOC105172042, LOC105175739, LOC105176209, LOC105157811,
LOC105171129, LOC105176246, LOC105169418, LOC105156285, LOC105172329, LOC105167425, LOC105178437, LOC105167959, LOC105174382, LOC105156650, LOC105166830, LOC105166409, LOC105162105, LOC105176610, LOC105167783, LOC105163321, LOC105177578, LOC105157854, LOC105177721, LOC105165474, LOC105165635, LOC105166122, LOC105170721, LOC105166630, LOC105177176,
LOC105159620, LOC105156232, LOC105157183, LOC105155523, LOC105165941, LOC105170323, LOC105171756, LOC105169411, LOC105177317, LOC105165048, LOC105176673, LOC105164761, LOC105164358, LOC105176805, LOC105162884, LOC105163994, LOC105169710, LOC105176095, LOC105170388, LOC105172910, LOC105171554, LOC105162826, LOC105178337, LOC105156791, LOC105157681,
LOC105163274, LOC105160123, LOC105161094, LOC105173500, LOC105165714, LOC105168442, LOC105163720, LOC105176032, LOC105164375, LOC105164959, LOC105156564, LOC105168151, LOC105174762, LOC105173456, LOC105178207, LOC105177988, LOC105165624, LOC105179401, LOC105171944, LOC105155747, LOC105171469, LOC105156631, LOC105160987, LOC105172880, LOC105163465,
LOC105160606, LOC105172253, LOC105161816, LOC105167197, LOC105164747, LOC105175184, LOC105177424, LOC105161057, LOC105171384, LOC105169692, LOC105177240, LOC105167238, LOC105172601, LOC105180031, LOC105157403, LOC105177113, LOC105173003, LOC105168536, LOC105160393, LOC105164143, LOC105176653, LOC105155188, LOC105165805, LOC105157867, LOC105163202,
LOC105178206, LOC105177796, LOC105173304, LOC105158274, LOC105161780, LOC105165582, LOC105165267, LOC105168342, LOC105174946, LOC105171850, LOC105171045, LOC105163669, LOC105158914, LOC105175593, LOC105164010, LOC105170860, LOC105170093, LOC105163256, LOC105160698, LOC105164783, LOC105162169, LOC105168719, LOC105160768, LOC105161756, LOC105156165,
LOC105180172, LOC105173460, LOC105175082, LOC105158394, LOC105166143, LOC105167690, LOC105179292, LOC105178076, LOC105169874, LOC105174987, LOC105158129, LOC105174490, LOC105160102, LOC105175778, LOC105159900, LOC105176101, LOC105170352, LOC105170026, LOC105177678, LOC105161049, LOC105170820, LOC105176321, LOC105170990, LOC105168542, LOC105164585,
TRNAR-UCU, LOC105162812, LOC105167538, LOC105172416, LOC105175836, LOC105163852, LOC105160491, LOC105167135, LOC105161939, LOC105158893, LOC105175511, LOC105156647, LOC105168995, LOC105162043, LOC105173983, LOC105164925, LOC105172995, LOC105156888, LOC105161197, LOC105168107, LOC105172872, LOC105165793, LOC105157529, LOC105168132, LOC105166398,
LOC105175987, LOC105166520, LOC105164640, LOC105170584, LOC105158946, LOC105171908, LOC105178681, LOC105159317, LOC105173655, LOC105175980, LOC105157483, LOC105179238, LOC105176402, LOC105172511, LOC105161969, LOC105174144, LOC105168741, LOC105176128, LOC105167985, LOC105155884, LOC105166009, LOC105173379, LOC105166967, LOC105162927, LOC105158240,
LOC105179695, LOC105171404, LOC105167099, LOC105162542, LOC105157900, LOC105159007, LOC105177772, LOC105176642, LOC105171303, LOC105164931, LOC105160714, LOC105164077, LOC105172517, LOC105160944, LOC105175393, LOC105164629, LOC105161180, LOC105166740, LOC105157869, LOC105158823, LOC105178658, LOC105166457, LOC105173069, LOC105163780, LOC105167562,
LOC105175811, LOC105159209, LOC105177396, LOC105178915, LOC105171367, LOC105158214, LOC105178992, TRNAK-UUU, LOC105179129, LOC105167421, LOC105158886, LOC105157846, LOC105166876, LOC105177729, LOC105155607, LOC105160193, LOC105170380, LOC105170287, LOC105174098, LOC105170376, LOC105156120, LOC105170148, LOC105157238, LOC105172403, LOC105162363,
LOC105169269, LOC105163740, LOC105156110, LOC105179390, LOC105158260, LOC105159525, LOC105155870, LOC105162441, LOC105174168, LOC105178928, LOC105168987, LOC105175102, LOC105162022, LOC105177104, LOC105172405, LOC105171149, LOC105158267, LOC105167179, LOC105168101, LOC105178044, LOC105163059, LOC105175005, LOC105177080, LOC105176663, LOC105155645,
LOC105157054, LOC105162297, LOC105156645, LOC105170965, LOC105164695, LOC105176579, LOC105168742, LOC105156837, LOC105173101, LOC105158921, LOC105169937, LOC105174774, LOC105178032, LOC105173705, LOC105161464, LOC105173399, LOC105156807, LOC105162727, LOC105160224, LOC105179416, LOC105174139, LOC105171842, LOC105176976, LOC105163908, LOC105176578,
LOC105163751, LOC105157088, LOC105178246, LOC105178221, LOC105159630, LOC105166911, LOC105157108, LOC105163839, LOC105177793, LOC105163083, LOC105164684, LOC105180081, LOC105169987, LOC105176071, LOC105166290, LOC105170944, LOC105156699, LOC105170046, LOC105178493, LOC105178152, LOC105173045, LOC105170796, LOC105170361, LOC105160552, LOC105177504,
LOC105176832, LOC105161140, LOC105169995, LOC105155853, LOC105172935, LOC105180290, LOC105166538, LOC105172376, LOC105177612, LOC105172383, LOC105164781, LOC105159179, LOC105164590, LOC105166868, LOC105175775, LOC105168530, LOC105172882, LOC105168851, LOC105157058, LOC105165109, LOC105170083, LOC105168382, LOC105174501, LOC105159934, LOC105170946,
LOC105177247, LOC105168050, LOC105171409, LOC105168755, LOC105161395, LOC105160890, LOC105173559, LOC105156051, LOC105157665, LOC105155679, LOC105178855, LOC105160387, LOC105165204, LOC105178848, LOC105177823, LOC105163041, LOC105164164, LOC105167159, LOC105166725, LOC105158287, LOC105162713, LOC105175472, LOC105160907, LOC105165754, LOC105166977,
LOC105171780, LOC105164116, LOC105165356, LOC105173258, LOC105175737, LOC105157682, LOC105177310, LOC105178150, LOC105168266, LOC105167408, LOC105176008, LOC105156281, LOC105168369, LOC105165787, LOC105160593, LOC105160211, LOC105178310, LOC105159241, LOC105163407, LOC105168652, LOC105157112, LOC105155896, LOC105169758, LOC105168862, LOC105159367,
LOC105160117, LOC105159452, LOC105175961, LOC105166068, LOC105175828, LOC105171698, LOC105163049, LOC105170934, LOC105161441, LOC105175797, LOC105157092, LOC105171241, LOC105174814, LOC105165723, LOC105166174, LOC105171733, LOC105163954, LOC105174028, LOC105176061, LOC105161236, LOC105159581, TRNAA-UGC, LOC105161681, LOC105180193, LOC105173895,
LOC105159431, LOC105163567, LOC105175444, LOC105168049, LOC105174169, LOC105179045, LOC105168894, LOC105165660, LOC105166266, LOC105161608, LOC105157534, LOC105163927, LOC105163091, LOC105161422, LOC105159079, LOC105165415, LOC105178663, LOC105158348, LOC105160379, LOC105179055, LOC105166506, LOC105159874, LOC105174574, LOC105171545, LOC105178529,
LOC105170199, LOC105157775, LOC105162768, LOC105168015, LOC105164797, LOC105164588, LOC105175765, LOC105159564, LOC105155932, LOC105166370, LOC105165116, LOC105175904, LOC105159946, LOC105162478, LOC105177314, LOC105170720, TRNAI-AAU, LOC105157155, LOC105171792, LOC105164705, LOC105156092, LOC105170031, LOC105168606, LOC105160621, LOC105159631,
LOC105180075, LOC105155997, LOC105161303, LOC105161179, LOC105163703, LOC105166117, LOC105161898, LOC105175279, LOC105180142, LOC105164980, LOC105167188, LOC105175563, LOC105158224, LOC105169619, LOC105158831, LOC105170314, LOC105159812, LOC105166406, LOC105178120, LOC105176763, LOC105174533, LOC105171927, LOC105165188, LOC105163518, LOC105169566,
LOC105171369, LOC105168161, LOC105168963, LOC105173499, LOC105160084, LOC105156726, LOC105174035, LOC105155724, LOC105170953, LOC105172519, LOC105177165, LOC105160217, LOC105164331, LOC105175431, LOC105166431, LOC105167339, LOC105166080, LOC105175701, LOC105172390, LOC105157387, LOC105174844, LOC105163611, LOC105167495, LOC105158809, LOC105175401,
LOC105160303, LOC105159411, LOC105157647, LOC105179754, LOC105167989, LOC105170530, LOC105164967, LOC105164002, LOC105161740, LOC105178325, LOC105165026, LOC105171407, LOC105159589, LOC105172748, LOC105176013, LOC105166014, LOC105176815, LOC105170251, LOC105164824, LOC105158721, LOC105155640, LOC105163858, LOC105173421, LOC105177521, LOC105160880,
LOC105156473, LOC105170737, LOC105170626, LOC105164533, LOC105172146, LOC105167054, LOC105158340, LOC105164712, LOC105179812, LOC105172623, LOC105160587, LOC105156026, LOC105166104, LOC105178461, LOC105166352, LOC105165549, LOC105167183, LOC105177412, LOC105177305, LOC105163773, LOC105174924, LOC105169533, LOC105180328, LOC105177103, LOC105156687,
LOC105161803, LOC105160383, LOC105159163, LOC105172065, TRNAL-UAA, LOC105173465, LOC105172774, LOC105156297, LOC105173660, LOC105161581, LOC105162155, LOC105169953, LOC105171418, LOC105165421, TRNAQ-CUG, LOC105160289, LOC105179818, LOC105163513, LOC105156922, TRNAT-AGU, LOC105163436, LOC105176470, LOC105168479, LOC105157002, LOC105164340,
LOC105174973, LOC105175596, LOC105161452, LOC105158789, LOC105175834, LOC105177649, LOC105158575, LOC105175213, LOC105165059, LOC105162776, LOC105160889, LOC105160625, LOC105165470, LOC105161778, LOC105163264, LOC105155790, LOC105155709, LOC105158950, LOC105175728, LOC105159875, LOC105172883, LOC105176823, LOC105179422, LOC105163116, LOC105156060,
LOC105179701, LOC105171609, LOC105157876, LOC105177778, LOC105169282, LOC105177002, LOC105170903, LOC105166052, LOC105171098, LOC105170574, LOC105176577, LOC105160623, LOC105166423, LOC105174286, LOC105166539, LOC105167139, LOC105164732, LOC105156731, LOC105160390, LOC105160306, LOC105165822, LOC105178775, LOC105162148, LOC105170511, LOC105180200,
LOC105159510, LOC105174853, LOC105166197, LOC105168095, LOC105167982, LOC105161889, LOC105164938, LOC105161451, LOC105176837, LOC105177900, LOC105174981, LOC105167373, LOC105170303, LOC105161626, LOC105178307, LOC105155822, LOC105156184, LOC105175326, LOC105168574, LOC105156990, LOC105171292, LOC105160651, LOC105176376, LOC105176326, LOC105171230,
LOC105166652, LOC105169656, LOC105161380, LOC105158994, LOC105160465, LOC105172013, LOC105176707, LOC105179997, LOC105165890, LOC105171676, LOC105162865, LOC105170842, LOC105156482, LOC105179183, LOC105167387, LOC105179755, LOC105173165, LOC105175168, LOC105172520, LOC105163230, LOC105158947, LOC105178997, LOC105160100, LOC105171784, LOC105177880,
LOC105173745, LOC105178907, LOC105166475, LOC105172040, LOC105179629, LOC105163594, LOC105169573, LOC105169129, LOC105162077, LOC105174920, LOC105155538, LOC105169637, LOC105169476, LOC105175551, LOC105178175, LOC105165518, LOC105159460, LOC105175064, LOC105160324, LOC105156118, LOC105169318, LOC105168906, LOC105179257, LOC105173663, LOC105164179,
LOC105159806, LOC105169194, LOC105175577, LOC105174917, LOC105169872, LOC105165119, LOC105179811, LOC105166533, LOC105165774, LOC105173062, LOC105174915, LOC105158290, LOC105159516, LOC105177642, LOC105177830, LOC105174856, LOC105170836, LOC105165769, LOC105179838, TRNAQ-UUG, LOC105169778, LOC105174516, LOC105163176, LOC105177809, LOC105174988,
LOC105164058, LOC105159365, LOC105159781, LOC105160819, LOC105175724, LOC105168488, LOC105163031, LOC105173104, LOC105179027, LOC105158498, LOC105168220, LOC105161636, LOC105156132, LOC105170850, LOC105165254, LOC105162167, LOC105160595, LOC105177404, LOC105175473, LOC105170825, LOC105178938, LOC105166665, LOC105165248, LOC105159275, LOC105162614,
LOC105159308, LOC105164782, LOC105171240, LOC105158244, LOC105173898, LOC105156108, LOC105171033, LOC105177499, LOC105161254, LOC105174767, LOC105168498, LOC105165513, LOC105161802, LOC105157930, LOC105158604, LOC105164573, LOC105176884, LOC105175542, LOC105158455, LOC105180208, LOC105161350, LOC105157963, LOC105179799, LOC105157957, LOC105177178,
LOC105171835, LOC105178726, LOC105171819, LOC105180113, LOC105172224, LOC105175196, LOC105178670, LOC105179127, LOC105177244, LOC105157622, LOC105157324, LOC105170253, LOC105160677, LOC105168690, LOC105178469, LOC105168026, LOC105176809, LOC105179296, LOC105164926, LOC105165223, LOC105159259, LOC105164112, LOC105160937, LOC105161281, LOC105176798,
LOC105171334, LOC105177279, LOC105156027, LOC105166637, LOC105158674, LOC105156749, LOC105178212, LOC105176975, LOC105162035, LOC105173753, LOC105174510, LOC105169438, LOC105162627, LOC105161377, LOC105176479, LOC105155567, LOC105171195, LOC105156563, LOC105163640, LOC105167680, LOC105163521, LOC105170621, LOC105171307, LOC105155626, LOC105175028,
LOC105167848, LOC105164015, LOC105158898, LOC105172745, LOC105157785, LOC105175587, LOC105174730, LOC105157004, LOC105169938, LOC105172331, LOC105178279, LOC105172974, LOC105159334, LOC105155625, LOC105167948, LOC105166389, LOC105164415, LOC105162473, LOC105163079, LOC105174626, LOC105174227, LOC105161919, LOC105163737, LOC105164557, LOC105157798,
LOC105177205, LOC105159541, LOC105157180, LOC105180307, LOC105164231, LOC105175665, LOC105163746, LOC105179671, LOC105176730, LOC105167986, LOC105156381, LOC105171001, LOC105161418, LOC105178747, LOC105155979, LOC105157627, LOC105165311, LOC105156603, LOC105173199, LOC105156412, LOC105165495, LOC105158172, LOC105170609, LOC105167256, LOC105174478,
LOC105166844, LOC105157977, LOC105168624, LOC105165369, LOC105177549, LOC105175420, LOC105155499, LOC105168417, LOC105165797, LOC105161230, LOC105172625, LOC105179620, LOC105175873, LOC105174363, LOC105162299, LOC105172166, LOC105164372, LOC105166182, LOC105179636, LOC105171559, LOC105161901, LOC105168998, LOC105171917, LOC105157253, LOC105176404,
LOC105166797, LOC105174267, LOC105178702, LOC105168667, LOC105172737, LOC105169579, LOC105176524, LOC105159765, LOC105174532, LOC105177397, LOC105156941, LOC105163511, LOC105163057, LOC105173566, LOC105166611, LOC105164830, LOC105176445, LOC105179260, LOC105170563, LOC105179192, LOC105164274, LOC105175496, LOC105173638, LOC105177233, LOC105165142,
LOC105163416, LOC105164315, LOC105172622, LOC105172558, LOC105172371, LOC105161407, LOC105175528, LOC105159085, LOC105156006, LOC105164212, LOC105169500, LOC105179698, LOC105170802, LOC105164022, LOC105179421, LOC105169889, LOC105175889, LOC105168355, LOC105161389, LOC105166781, LOC105167773, LOC105177498, LOC105172960, LOC105161285, LOC105175693,
LOC105167447, LOC105156500, LOC105176086, LOC105180111, LOC105168889, LOC105167020, LOC105157168, LOC105157996, LOC105179187, LOC105175879, LOC105165459, LOC105162737, LOC105170331, LOC105164538, LOC105158933, LOC105180041, LOC105165181, LOC105155947, LOC105173189, LOC105172564, LOC105172912, LOC105173774, LOC105158070, LOC105157920, LOC105155664,
LOC105168539, LOC105160505, LOC105164888, LOC105160404, LOC105177006, LOC105176369, LOC105160168, LOC105165553, LOC105156106, LOC105176904, LOC105155559, LOC105161952, LOC105174898, LOC105170864, LOC105178187, LOC105168134, LOC105179107, LOC105169376, LOC105176718, LOC105177251, LOC105172088, LOC105175900, LOC105158754, LOC105172212, LOC105179462,
LOC105168172, LOC105176740, LOC105158568, LOC105180150, LOC105172750, LOC105173852, LOC105175018, LOC105163337, LOC105167540, LOC105169049, LOC105157683, LOC105171223, LOC105157838, LOC105169683, LOC105173414, LOC105174622, LOC105167659, LOC105171611, LOC105166689, LOC105180167, LOC105175248, LOC105161960, LOC105166015, LOC105160235, LOC105174535,
LOC105163197, LOC105162641, LOC105170644, LOC105166584, LOC105169306, LOC105179277, LOC105166748, LOC105166973, LOC105175629, LOC105170382, LOC105180357, LOC105171050, LOC105177158, LOC105158444, LOC105157897, LOC105156161, LOC105166425, LOC105178156, LOC105175630, LOC105166776, LOC105176847, TRNAV-AAC, LOC105162209, LOC105166900, LOC105164168,
LOC105160769, LOC105170921, LOC105155487, LOC105161571, LOC105155552, LOC105167843, LOC105164876, LOC105168930, LOC105171156, LOC105158776, LOC105177476, LOC105170870, LOC105173932, LOC105160691, LOC105176785, TRNAD-GUC, LOC105176114, LOC105177527, LOC105167254, LOC105173544, LOC105163942, LOC105177752, LOC105175347, LOC105176009, LOC105172222,
LOC105157477, LOC105172363, LOC105157779, LOC105170136, LOC105158242, LOC105168859, LOC105179540, LOC105177771, LOC105167244, LOC105164531, LOC105177966, LOC105165230, LOC105178625, LOC105180190, LOC105172433, LOC105176528, LOC105157543, LOC105170579, LOC105162720, LOC105162095, LOC105155852, LOC105158384, LOC105160778, LOC105169505, LOC105179586,
LOC105163014, LOC105161020, LOC105170112, LOC105176706, LOC105169805, LOC105157267, LOC105157499, LOC105178126, LOC105175068, LOC105165766, LOC105160804, LOC105175226, LOC105159503, LOC105162905, LOC105175026, LOC105172638, LOC105174280, LOC105167409, LOC105171436, LOC105174642, LOC105172583, LOC105161824, LOC105177996, LOC105176016, LOC105177989,
LOC105178641, LOC105177734, LOC105160240, LOC105158609, LOC105169534, LOC105172900, LOC105171755, LOC105174688, LOC105157467, LOC105176819, LOC105168985, LOC105167517, LOC105162453, LOC105163438, LOC105179725, LOC105157213, LOC105160560, LOC105158559, LOC105173183, LOC105171003, LOC105170914, LOC105157369, LOC105165592, LOC105180110, LOC105166090,
LOC105163160, LOC105171713, LOC105160331, LOC105180176, LOC105170843, LOC105158235, LOC105156959, LOC105165389, LOC105171290, LOC105159465, LOC105172298, LOC105170311, LOC105166333, LOC105169982, LOC105167044, LOC105161635, LOC105169658, LOC105175850, LOC105156993, LOC105159235, LOC105176680, LOC105177704, LOC105156572, LOC105160984, LOC105173611,
LOC105158865, LOC105166360, LOC105164753, LOC105167132, LOC105161949, LOC105156448, LOC105174166, LOC105177661, LOC105167857, LOC105163392, LOC105173974, LOC105171071, LOC105178833, LOC105164090, LOC105162535, LOC105179660, LOC105171523, LOC105174727, LOC105155732, LOC105155535, LOC105165775, LOC105171555, LOC105175692, LOC105170854, LOC105174951,
LOC105166043, LOC105176491, LOC105160725, LOC105167019, LOC105164481, LOC105162976, LOC105159714, LOC105178622, LOC105161368, LOC105159653, LOC105163320, LOC105165636, LOC105159333, LOC105164886, LOC105166460, LOC105169863, LOC105176119, LOC105167114, LOC105171216, LOC105163099, LOC105175727, LOC105156258, LOC105165961, LOC105178835, LOC105176437,
LOC105167180, LOC105162645, LOC105176359, LOC105179164, LOC105167286, LOC105162879, LOC105155200, LOC105156115, LOC105171491, LOC105169757, LOC105173358, LOC105168309, LOC105166716, LOC105164663, LOC105175981, LOC105173448, LOC105170350, LOC105172188, LOC105168256, LOC105158838, LOC105157740, LOC105175083, LOC105179676, LOC105166463, LOC105163323,
LOC105174670, LOC105166368, LOC105163628, LOC105160116, LOC105173415, LOC105171339, LOC105156947, LOC105160089, LOC105166542, LOC105156066, LOC105164572, LOC105156277, LOC105162189, LOC105155359, LOC105169238, LOC105161640, LOC105169835, LOC105164300, LOC105159522, LOC105173336, LOC105162239, LOC105159628, LOC105168261, LOC105167763, LOC105161892,
LOC105164805, LOC105157886, LOC105162562, LOC105163659, LOC105168029, LOC105162002, LOC105164910, LOC105179680, LOC105168218, LOC105156295, LOC105178913, LOC105157650, LOC105175832, LOC105160732, LOC105164738, LOC105169098, LOC105160562, LOC105168153, LOC105156432, LOC105156818, LOC105178163, LOC105170379, LOC105161385, LOC105171645, LOC105157884,
LOC105156867, LOC105164025, LOC105158125, LOC105155712, LOC105169002, LOC105175377, LOC105157475, LOC105172802, LOC105169410, LOC105177525, LOC105174876, LOC105156788, LOC105162415, LOC105170505, LOC105158565, LOC105174755, LOC105156827, LOC105161130, LOC105168415, LOC105176502, LOC105163338, LOC105175412, LOC105173240, LOC105164167, LOC105155551,
LOC105160139, LOC105175901, LOC105170541, LOC105167831, LOC105179866, LOC105173887, LOC105156711, LOC105158352, LOC105161588, LOC105168238, LOC105166326, LOC105168929, LOC105171262, LOC105158501, LOC105170701, LOC105177269, LOC105179774, LOC105158206, LOC105174782, LOC105158500, LOC105171772, LOC105168388, LOC105180221, LOC105163448, LOC105156560,
LOC105168461, LOC105156701, LOC105177084, LOC105171062, LOC105165112, LOC105166779, LOC105170643, LOC105162161, LOC105164191, LOC105171124, LOC105167269, LOC105172246, LOC105167154, LOC105167702, LOC105171130, LOC105162396, LOC105178436, LOC105156669, LOC105175445, LOC105173253, LOC105169682, LOC105172720, LOC105171348, LOC105159106, LOC105175424,
LOC105169427, LOC105175664, LOC105166818, LOC105159473, LOC105156583, LOC105169177, LOC105166213, LOC105160795, LOC105155917, LOC105169943, LOC105168908, LOC105177672, LOC105161678, LOC105167964, LOC105159393, LOC105165516, LOC105180061, LOC105167747, LOC105163856, LOC105156935, LOC105160282, LOC105157828, LOC105168914, LOC105164085, LOC105175833,
LOC105159361, LOC105177738, LOC105158295, LOC105158433, LOC105178574, LOC105177145, LOC105163653, LOC105156594, LOC105164356, LOC105173552, LOC105164696, LOC105180243, LOC105167331, LOC105176475, LOC105164424, LOC105161430, LOC105160968, LOC105179968, LOC105174610, LOC105173078, LOC105166268, LOC105177646, LOC105161887, LOC105164350, LOC105172421,
LOC105155282, LOC105178278, LOC105174852, LOC105167106, LOC105160061, LOC105167242, LOC105170873, LOC105168971, LOC105167438, LOC105172220, LOC105159753, LOC105173097, LOC105164739, LOC105156493, LOC105158971, LOC105156912, LOC105155777, LOC105167353, LOC105172721, LOC105160941, LOC105161508, LOC105155528, LOC105178384, LOC105170044, LOC105160291,
LOC105173121, LOC105175921, LOC105163904, LOC105162065, LOC105174511, LOC105167844, LOC105168372, LOC105168915, LOC105175786, LOC105163087, LOC105159627, LOC105179479, LOC105173704, LOC105164307, LOC105170049, LOC105171355, LOC105176030, LOC105176124, LOC105163701, LOC105161239, LOC105168691, LOC105158573, LOC105168305, LOC105174037, LOC105160602,
LOC105165471, LOC105169546, LOC105165840, LOC105176280, LOC105159369, LOC105162525, LOC105174646, LOC105170694, LOC105169151, LOC105170076, LOC105174580, LOC105160838, LOC105168423, LOC105178755, LOC105159727, LOC105165528, LOC105171499, LOC105179271, LOC105172546, LOC105169502, LOC105176004, LOC105167602, LOC105166706, LOC105161758, LOC105171490
